Pathway: Ascorbate and aldarate metabolism - Shewanella violacea
KEGG pathway svo00053
Organism: Shewanella violacea (Prokaryotes > Bacteria > other Gammaproteobacteria > Shewanella)
Projected from a reference pathway through KEGG orthologs, so not all of it need apply to this organism.
Class: Metabolism > Carbohydrate metabolism

UDP-GlcA/GalA biosynthesis, UDP-Glc => UDP-GlcA => UDP-GalA (module M00999, complete in this genome)
1. UDP-glucose => UDP-glucuronate. UDP-glucose + H2O + 2 NAD+ <=> UDP-glucuronate + 2 NADH + 2 H+ (R00286, EC 1.1.1.22). Catalysed by UDPglucose 6-dehydrogenase: ugd (SVI_1495).
2. UDP-glucuronate <=> UDP-D-galacturonate (R01385, EC 5.1.3.6). Catalysed by UDP-glucuronate 4-epimerase: SVI_1494.

Further reactions
- 2,5-Dioxopentanoate <=> 2-Oxoglutarate. 2,5-Dioxopentanoate + NADP+ + H2O <=> 2-Oxoglutarate + NADPH + H+ (R00264, EC 1.2.1.26). Catalysed by 2,5-dioxopentanoate dehydrogenase: SVI_1708.

Modules complete in this genome
- UDP-GlcA/GalA biosynthesis, UDP-Glc => UDP-GlcA => UDP-GalA (M00999)
